One carbon pool by folate - Rickettsia massiliae MTU5
KEGG pathway rms00670
Organism: Rickettsia massiliae MTU5 (Prokaryotes > Bacteria > Alphaproteobacteria > Rickettsia)
Projected from a reference pathway through KEGG orthologs, so not all of it need apply to this organism.
Class: Metabolism > Metabolism of cofactors and vitamins

C1-unit interconversion, prokaryotes (module M00140, partly present)
1. Tetrahydrofolate <=> 5,10-Methylenetetrahydrofolate. 5,10-Methylenetetrahydrofolate + Glycine + H2O <=> Tetrahydrofolate + L-Serine (R00945, EC 2.1.2.1). Catalysed by glycine hydroxymethyltransferase: glyA (RMA_1172).
2. 5,10-Methylenetetrahydrofolate <=> 5,10-Methenyltetrahydrofolate. 5,10-Methylenetetrahydrofolate + NADP+ <=> 5,10-Methenyltetrahydrofolate + NADPH (R01220, EC 1.5.1.5). Catalysed by methylenetetrahydrofolate dehydrogenase (NADP+) / methenyltetrahydrofolate cyclohydrolase: folD (RMA_0646).
3. 5,10-Methenyltetrahydrofolate <=> 10-Formyltetrahydrofolate. 5,10-Methenyltetrahydrofolate + H2O <=> 10-Formyltetrahydrofolate + H+ (R01655, EC 3.5.4.9). Catalysed by methylenetetrahydrofolate dehydrogenase (NADP+) / methenyltetrahydrofolate cyclohydrolase: folD.
4. 10-Formyltetrahydrofolate <=> Tetrahydrofolate. Reaction R00943. No gene is listed for this step.

Further reactions
  5,10-Methylenetetrahydrofolate <=> Tetrahydrofolate. 5,10-Methylenetetrahydrofolate + dUMP + NADPH + H+ <=> Tetrahydrofolate + dTMP + NADP+ (R06613, EC 2.1.1.148). Catalysed by thymidylate synthase (FAD): thyX (RMA_0415).
  Folinic acid => 5,10-Methenyltetrahydrofolate. ATP + Folinic acid + H+ <=> ADP + Orthophosphate + 5,10-Methenyltetrahydrofolate (R02301, EC 6.3.3.2). Catalysed by 5-formyltetrahydrofolate cyclo-ligase: RMA_0787.

Other genes on the map
  lpdA2 (RMA_0786): Dihydrolipoamide dehydrogenase [K00382; EC 1.8.1.4]
  lpdA1 (RMA_1256): Dihydrolipoamide dehydrogenase [K00382; EC 1.8.1.4]
